# Starch and sucrose metabolism - Paenibacillus polygoni
KEGG pathway ppog00500
Organism: Paenibacillus polygoni (Prokaryotes > Bacteria > Bacilli > Paenibacillus)
Derived from the reference map by orthology, which does not show that the pathway is active here.
Class: Metabolism > Carbohydrate metabolism

Glycogen biosynthesis, glucose-1P => glycogen/starch (module M00854, complete in this genome)
1) D-Glucose 1-phosphate => UDP-glucose. UTP + D-Glucose 1-phosphate <=> Diphosphate + UDP-glucose (R00289, EC 2.7.7.9). Catalysed by UTP--glucose-1-phosphate uridylyltransferase: galU (QPK24_19595).
2) UDP-glucose => Amylose. Reaction R00292. No gene is listed for this step.
3) From the substrate of step 1: D-Glucose 1-phosphate => ADP-glucose. ATP + D-Glucose 1-phosphate <=> Diphosphate + ADP-glucose (R00948, EC 2.7.7.27). Catalysed by glucose-1-phosphate adenylyltransferase: QPK24_10155, glgD (QPK24_10160), QPK24_15365.
4) ADP-glucose => Amylose. ADP-glucose + Amylose <=> ADP + Amylose (R02421, EC 2.4.1.21). Catalysed by starch synthase: glgA (QPK24_15355).
5) Amylose <=> Starch (R02110, EC 2.4.1.18). Catalysed by 1,4-alpha-glucan branching enzyme: glgB (QPK24_15360).

Further reactions
Starch => D-Glucose 1-phosphate. Starch + Orthophosphate <=> Amylose + D-Glucose 1-phosphate (R02111, EC 2.4.1.1). Catalysed by pullulanase: pulA (QPK24_18575).
D-Glucose 1-phosphate <=> D-Glucose 6-phosphate (R08639, EC 5.4.2.2). Catalysed by phosphoglucomutase: QPK24_21795.
D-Glucose => D-Glucose 6-phosphate. ATP + D-Glucose <=> ADP + D-Glucose 6-phosphate (R00299, EC 2.7.1.2). Catalysed by glucokinase: QPK24_00805, QPK24_06400, QPK24_17025.
beta-D-Glucose 1-phosphate <=> D-Glucose 6-phosphate (R11310, EC 5.4.2.6). Catalysed by beta-phosphoglucomutase: pgmB (QPK24_06735).
D-Glucose 6-phosphate <=> D-Fructose 6-phosphate (R00771, EC 5.3.1.9). Catalysed by glucose-6-phosphate isomerase: QPK24_05600.
alpha,alpha'-Trehalose 6-phosphate => D-Glucose + D-Glucose 6-phosphate. H2O + alpha,alpha'-Trehalose 6-phosphate <=> D-Glucose + D-Glucose 6-phosphate (R00837, EC 3.2.1.93). Catalysed by trehalose-6-phosphate hydrolase: treC (QPK24_14840).
alpha,alpha-Trehalose => alpha,alpha'-Trehalose 6-phosphate. alpha,alpha-Trehalose + Protein N(pi)-phospho-L-histidine <=> alpha,alpha'-Trehalose 6-phosphate + Protein histidine (R02780, EC 2.7.1.201). Catalysed by sugar PTS system EIIA component: QPK24_14615; trehalose PTS system EIIBC or EIIBCA component: treP (QPK24_14835).
Cellobiose => D-Glucose. Cellobiose + H2O <=> 2 D-Glucose (R00306, EC 3.2.1.21). Catalysed by beta-glucosidase: QPK24_01210, QPK24_22265; beta-glucosidase: QPK24_20655.
Cellulose => Cellodextrin. Cellulose + H2O <=> Cellulose + Cellodextrin (R11307, EC 3.2.1.4). Catalysed by endoglucanase: QPK24_04540, QPK24_04545, QPK24_09775, QPK24_12780.
Cellodextrin => Cellobiose + D-Glucose. Cellodextrin + (n-2) H2O <=> (n-2) D-Glucose + Cellobiose (R02887, EC 3.2.1.21). Catalysed by beta-glucosidase: QPK24_01210, QPK24_22265; beta-glucosidase: QPK24_20655.
Cellodextrin <=> Cellobiose (R11308, EC 3.2.1.4). Catalysed by endoglucanase: QPK24_04540, QPK24_04545, QPK24_09775, QPK24_12780.
Starch <=> Dextrin + Maltose (R02112, EC 3.2.1.1, 3.2.1.133). Catalysed by alpha-amylase: QPK24_02015, QPK24_22820; cyclomaltodextrinase / maltogenic alpha-amylase / neopullulanase: QPK24_02150.
Maltose => D-Glucose + beta-D-Glucose 1-phosphate. Maltose + Orthophosphate <=> D-Glucose + beta-D-Glucose 1-phosphate (R01555, EC 2.4.1.8). Catalysed by maltose phosphorylase: QPK24_06740.
Maltose => Maltose 6'-phosphate. Protein N(pi)-phospho-L-histidine + Maltose <=> Protein histidine + Maltose 6'-phosphate (R04111, EC 2.7.1.208). Catalysed by sugar PTS system EIIA component: QPK24_14615; maltose PTS system EIICB or EIICBA component: QPK24_06750.
Maltose 6'-phosphate => Maltose. Maltose 6'-phosphate + H2O <=> Maltose + Orthophosphate (R10486, EC 3.1.3.90). Catalysed by maltose 6'-phosphate phosphatase: QPK24_06755.
Cyclomaltodextrin => Maltodextrin. Cyclomaltodextrin + H2O <=> Maltodextrin (R03122, EC 3.2.1.54). Catalysed by cyclomaltodextrinase / maltogenic alpha-amylase / neopullulanase: QPK24_02150.
Maltodextrin => Maltose. Maltodextrin + H2O <=> Maltose (R11262, EC 3.2.1.1, 3.2.1.133). Catalysed by alpha-amylase: QPK24_02015, QPK24_22820; cyclomaltodextrinase / maltogenic alpha-amylase / neopullulanase: QPK24_02150.
Sucrose => D-Glucose + D-Fructose. Sucrose + H2O <=> D-Fructose + D-Glucose (R00801, EC 3.2.1.26). Catalysed by beta-fructofuranosidase: QPK24_11475, QPK24_12040, QPK24_20815.
D-Fructose => D-Fructose 6-phosphate. ATP + D-Fructose <=> ADP + D-Fructose 6-phosphate (R00760, EC 2.7.1.4). Catalysed by fructokinase: QPK24_07240.
Sucrose => Sucrose 6-phosphate. Sucrose + Protein N(pi)-phospho-L-histidine <=> Sucrose 6-phosphate + Protein histidine (R00811, EC 2.7.1.211). Catalysed by sucrose PTS system EIIBCA or EIIBC component: QPK24_12035, QPK24_20820.
Sucrose 6-phosphate => D-Fructose + D-Glucose 6-phosphate. Sucrose 6-phosphate + H2O <=> D-Fructose + D-Glucose 6-phosphate (R03921, EC 3.2.1.26). Catalysed by beta-fructofuranosidase: QPK24_11475, QPK24_12040, QPK24_20815.
Sucrose => Levan + D-Glucose. D-Glucose + Levan <=> Sucrose + Levan (R05140, EC 2.4.1.10). Catalysed by levansucrase: QPK24_03535.
Levan <=> Levanbiose (R11311, EC 3.2.1.65). Catalysed by levanase: QPK24_03540.
beta-D-Glucoside => D-Glucose. beta-D-Glucoside + H2O <=> D-Glucose + ROH (R03527, EC 3.2.1.21). Catalysed by beta-glucosidase: QPK24_01210, QPK24_22265; beta-glucosidase: QPK24_20655.

Modules complete in this genome
Glycogen biosynthesis, glucose-1P => glycogen/starch (M00854)
